Protein biosynthesis > translation initiation > Pre-Initiation Complex (PIC) module > eIF3 mRNA-to-PIC binding complex > component eIF3j
Marchantia polymorpha, MapMan bin assignment (MapMan store resource 538)

Identifier: 17.3.1.3.10
Parent bin: Protein biosynthesis > translation initiation > Pre-Initiation Complex (PIC) module > eIF3 mRNA-to-PIC binding complex

Genes assigned to this bin (1):
- mapoly0038s0048
